A KEGG organism pathway
Organism: Tessaracoccus sp. T2.5-30 (Prokaryotes > Bacteria > Actinomycetota > Tessaracoccus)
Derived from the reference map by orthology, which does not show that the pathway is active here.

Genes:
* BKM78_02480: 16S ribosomal RNA [K01977]
* BKM78_05135: 16S ribosomal RNA [K01977]
* BKM78_02475: 23S ribosomal RNA [K01980]
* BKM78_05130: 23S ribosomal RNA [K01980]
* rrf (BKM78_02470): 5S ribosomal RNA [K01985]
* rrf (BKM78_05125): 5S ribosomal RNA [K01985]
* BKM78_13050: 30S ribosomal protein S1 [K02945]
* BKM78_13465: 30S ribosomal protein S2 [K02967]
* BKM78_12150: 30S ribosomal protein S3 [K02982]
* BKM78_12315: 30S ribosomal protein S4 [K02986]
* BKM78_12220: 30S ribosomal protein S5 [K02988]
* BKM78_07040: 30S ribosomal protein S6 [K02990]
* BKM78_12045: 30S ribosomal protein S7 [K02992]
* BKM78_12205: 30S ribosomal protein S8 [K02994]
* BKM78_12400: 30S ribosomal protein S9 [K02996]
* BKM78_12115: 30S ribosomal protein S10 [K02946]
* BKM78_12310: 30S ribosomal protein S11 [K02948]
* BKM78_12040: 30S ribosomal protein S12 [K02950]
* BKM78_12305: 30S ribosomal protein S13 [K02952]
* rpsN (BKM78_12200): 30S ribosomal protein S14 [K02954]
* BKM78_13590: 30S ribosomal protein S15 [K02956]
* BKM78_03185: 30S ribosomal protein S16 [K02959]
* BKM78_12165: 30S ribosomal protein S17 [K02961]
* BKM78_07030: 30S ribosomal protein S18 [K02963]
* BKM78_12140: 30S ribosomal protein S19 [K02965]
* BKM78_13995: 30S ribosomal protein S20 [K02968]
* BKM78_11970: 50S ribosomal protein L1 [K02863]
* BKM78_12135: 50S ribosomal protein L2 [K02886]
* BKM78_12120: 50S ribosomal protein L3 [K02906]
* BKM78_12125: 50S ribosomal protein L4 [K02926]
* BKM78_12195: 50S ribosomal protein L5 [K02931]
* BKM78_12210: 50S ribosomal protein L6 [K02933]
* BKM78_07025: 50S ribosomal protein L9 [K02939]
* BKM78_12020: 50S ribosomal protein L10 [K02864]
* BKM78_11965: 50S ribosomal protein L11 [K02867]
* BKM78_12025: 50S ribosomal protein L7/L12 [K02935]
* BKM78_12395: 50S ribosomal protein L13 [K02871]
* BKM78_12185: 50S ribosomal protein L14 [K02874]
* BKM78_12230: 50S ribosomal protein L15 [K02876]
* BKM78_12155: 50S ribosomal protein L16 [K02878]
* BKM78_12325: 50S ribosomal protein L17 [K02879]
* BKM78_12215: 50S ribosomal protein L18 [K02881]
* BKM78_03150: 50S ribosomal protein L19 [K02884]
* BKM78_02580: 50S ribosomal protein L20 [K02887]
* BKM78_13625: 50S ribosomal protein L21 [K02888]
* BKM78_12145: 50S ribosomal protein L22 [K02890]
* BKM78_12130: 50S ribosomal protein L23 [K02892]
* BKM78_12190: 50S ribosomal protein L24 [K02895]
* BKM78_04770: 50S ribosomal protein L25/general stress protein Ctc [K02897]
* BKM78_13630: 50S ribosomal protein L27 [K02899]
* BKM78_03300: 50S ribosomal protein L28 [K02902]
* BKM78_12160: 50S ribosomal protein L29 [K02904]
* BKM78_12225: 50S ribosomal protein L30 [K02907]
* BKM78_01405: 50S ribosomal protein L31 [K02909]
* BKM78_03270: 50S ribosomal protein L32 [K02911]
* BKM78_11915: 50S ribosomal protein L33 [K02913]
* BKM78_08025: 50S ribosomal protein L34 [K02914]
* BKM78_02585: 50S ribosomal protein L35 [K02916]
* BKM78_12300: 50S ribosomal protein L36 [K02919]

The pathway described above: Ribosome - Tessaracoccus sp. T2.5-30
KEGG pathway tez03010
Class: Genetic Information Processing > Translation
